# Nucleotide excision repair - Primulina huaijiensis
KEGG pathway phua03420
Organism: Primulina huaijiensis (Eukaryotes > Plants > Eudicots > African violet family)
Derived from the reference map by orthology, which does not show that the pathway is active here.
Only part of this genome's gene assignments is listed here.
Class: Genetic Information Processing > Replication and repair

[Genes]
- 140978372: cyclin-dependent kinase D-3-like [K02202; EC 2.7.11.22, 2.7.11.23]
- 140974759: DNA polymerase epsilon subunit B [K02325; EC 2.7.7.7]
- 140959618: DNA polymerase II subunit B4 [K02326; EC 2.7.7.7]
- 140975327: DNA polymerase delta catalytic subunit [K02327; EC 2.7.7.7]
- 140983626: DNA polymerase delta subunit 2 [K02328]
- 140984450: DNA-directed RNA polymerase II subunit RPB1 [K03006; EC 2.7.7.6]
- 140964074: DNA-directed RNA polymerases I, II, and III subunit RPABC4 [K03009]
- 140978281: DNA-directed RNA polymerase II subunit RPB2-like [K03010; EC 2.7.7.6]
- 140987196: DNA-directed RNA polymerase II subunit RPB2 [K03010; EC 2.7.7.6]
- 140973925: DNA-directed RNA polymerase II subunit RPB4 [K03012]
- 140964176: DNA-directed RNA polymerases I, II, and III subunit RPABC3 [K03016]
- 140958926: transcription initiation factor TFIIH subunit 1 [K03141]
- 140981160: transcription initiation factor TFIIH subunit 2 [K03142]
- 140956335: transcription initiation factor TFIIH subunit 3 [K03143]
- 140962914: transcription initiation factor TFIIH subunit 4 [K03144]
- 140969701: DNA polymerase delta subunit 3 [K03504]
- 140962257: RING-box protein 1a [K03868; EC 2.3.2.32]
- 140971466: RING-box protein 1a-like [K03868; EC 2.3.2.32]
- 140973537: cyclin H [K06634]
- 140977493: replication protein A 70 kDa DNA-binding subunit B-like [K07466]
- 140981903: DNA damage-binding protein 2 [K10140]
- 140964705: cullin-4-like [K10609]
- 140978985: cullin-4-like [K10609]
- 140969245: DNA ligase 1-like [K10747; EC 6.5.1.1, 6.5.1.6, 6.5.1.7]
- 140960146: replication factor C subunit 1 [K10754]
- 140974162: xeroderma pigmentosum group C-complementing protein [K10838]
- 140964938: ubiquitin receptor RAD23d-like [K10839]
- 140959668: DNA excision repair protein ERCC-6 [K10841]
- 140968519: general transcription and DNA repair factor IIH helicase\/translocase subunit XPB1-like [K10843; EC 5.6.2.4]
- 140973373: general transcription and DNA repair factor IIH helicase subunit XPD [K10844; EC 5.6.2.3]
- 140989021: TFIIH basal transcription factor complex TTD-A subunit [K10845]
- 140986875: DNA excision repair protein ERCC-5 [K10846]
- 140987699: DNA excision repair protein ERCC-4 [K10848; EC 3.1.-.-]
- 140970745: UV-stimulated scaffold protein A [K23720]
